A KEGG organism pathway
Organism: Aeromicrobium yanjiei (Prokaryotes > Bacteria > Actinomycetota > Aeromicrobium)
The steps and any description are KEGG's general ones. This genome's genes are matched to them by orthology.

Reactions
  3-Ketoglutaryl-[acp] methyl ester => 3-Hydroxyglutaryl-[acp] methyl ester. 3-Ketoglutaryl-[acp] methyl ester + NADPH + H+ <=> 3-Hydroxyglutaryl-[acp] methyl ester + NADP+ (R10116, EC 1.1.1.100). Catalysed by 3-oxoacyl-[acyl-carrier protein] reductase: GEV26_05030, GEV26_07770, GEV26_02070, fabG (GEV26_09325), fabG (GEV26_00905), GEV26_09425, GEV26_09460.
  3-Ketopimeloyl-[acp] methyl ester => 3-Hydroxypimeloyl-[acp] methyl ester. 3-Ketopimeloyl-[acp] methyl ester + NADPH + H+ <=> 3-Hydroxypimeloyl-[acp] methyl ester + NADP+ (R10120, EC 1.1.1.100). Catalysed by 3-oxoacyl-[acyl-carrier protein] reductase: GEV26_05030, GEV26_07770, GEV26_02070, fabG, GEV26_09425, GEV26_09460.
  Biotin => Biotinyl-5'-AMP. ATP + Biotin <=> Diphosphate + Biotinyl-5'-AMP (R01074, EC 6.3.4.15). Catalysed by BirA family transcriptional regulator, biotin operon repressor / biotin---[acetyl-CoA-carboxylase] ligase: GEV26_03505.
  Biotinyl-5'-AMP => Holo-[carboxylase]. Biotinyl-5'-AMP + Apo-[carboxylase] <=> AMP + Holo-[carboxylase] (R05145, EC 6.3.4.15). Catalysed by BirA family transcriptional regulator, biotin operon repressor / biotin---[acetyl-CoA-carboxylase] ligase: GEV26_03505.

Name of this pathway: Biotin metabolism - Aeromicrobium yanjiei
KEGG pathway aef00780
Class: Metabolism > Metabolism of cofactors and vitamins
